Pathway: Pentose phosphate pathway - Caballeronia cordobensis
KEGG pathway bue00030
Organism: Caballeronia cordobensis (Prokaryotes > Bacteria > Betaproteobacteria > Caballeronia)
Derived from the reference map by orthology, which does not show that the pathway is active here.
Class: Metabolism > Carbohydrate metabolism

[Pentose phosphate pathway (Pentose phosphate cycle) (module M00004, complete in this genome)]
(1) beta-D-Glucose 6-phosphate => D-Glucono-1,5-lactone 6-phosphate. beta-D-Glucose 6-phosphate + NADP+ <=> D-Glucono-1,5-lactone 6-phosphate + NADPH + H+ (R02736, EC 1.1.1.363, 1.1.1.49). Catalysed by glucose-6-phosphate 1-dehydrogenase: BRPE67_ACDS07170, BRPE67_BCDS09650, BRPE67_BCDS00430. Alternatively: beta-D-Glucose 6-phosphate + NAD+ <=> D-Glucono-1,5-lactone 6-phosphate + NADH + H+ (R10907, EC 1.1.1.363). Catalysed by glucose-6-phosphate 1-dehydrogenase: BRPE67_ACDS07170, BRPE67_BCDS09650, BRPE67_BCDS00430.
(2) D-Glucono-1,5-lactone 6-phosphate => 6-Phospho-D-gluconate. D-Glucono-1,5-lactone 6-phosphate + H2O <=> 6-Phospho-D-gluconate (R02035, EC 3.1.1.31). Catalysed by 6-phosphogluconolactonase: BRPE67_ACDS07180; 6-phosphogluconolactonase: BRPE67_ACDS08110, BRPE67_CCDS13460.
(3) 6-Phospho-D-gluconate => D-Ribulose 5-phosphate. 6-Phospho-D-gluconate + NADP+ <=> D-Ribulose 5-phosphate + CO2 + NADPH + H+ (R01528, EC 1.1.1.44). Catalysed by 6-phosphogluconate dehydrogenase: BRPE67_BCDS15910, BRPE67_ACDS11890. Alternatively: 6-Phospho-D-gluconate + NAD+ <=> D-Ribulose 5-phosphate + CO2 + NADH + H+ (R10221, EC 1.1.1.343). Catalysed by 6-phosphogluconate dehydrogenase: BRPE67_BCDS15910, BRPE67_ACDS11890.
(4) D-Ribulose 5-phosphate <=> D-Xylulose 5-phosphate (R01529, EC 5.1.3.1). Catalysed by ribulose-phosphate 3-epimerase: BRPE67_ACDS23890.
(5) From the product of step 3: D-Ribulose 5-phosphate <=> D-Ribose 5-phosphate. D-Ribose 5-phosphate <=> D-Ribulose 5-phosphate (R01056, EC 5.3.1.6). Catalysed by ribose 5-phosphate isomerase A: rpiA (BRPE67_ACDS16450).
(6) D-Ribose 5-phosphate + D-Xylulose 5-phosphate <=> Sedoheptulose 7-phosphate + D-Glyceraldehyde 3-phosphate. Sedoheptulose 7-phosphate + D-Glyceraldehyde 3-phosphate <=> D-Ribose 5-phosphate + D-Xylulose 5-phosphate (R01641, EC 2.2.1.1). Catalysed by transketolase: BRPE67_ACDS22870, BRPE67_BCDS01320, BRPE67_DCDS09360, BRPE67_DCDS09370, BRPE67_ACDS11880, BRPE67_CCDS04730, BRPE67_CCDS04770, BRPE67_CCDS04780.
(7) Sedoheptulose 7-phosphate + D-Glyceraldehyde 3-phosphate <=> D-Erythrose 4-phosphate + D-Fructose 6-phosphate (R08575, EC 2.2.1.2). Catalysed by transaldolase: tal (BRPE67_ACDS07950).
(8) D-Erythrose 4-phosphate + D-Xylulose 5-phosphate <=> D-Fructose 6-phosphate + D-Glyceraldehyde 3-phosphate. D-Fructose 6-phosphate + D-Glyceraldehyde 3-phosphate <=> D-Erythrose 4-phosphate + D-Xylulose 5-phosphate (R01067, EC 2.2.1.1). Catalysed by transketolase: BRPE67_ACDS22870, BRPE67_BCDS01320, BRPE67_DCDS09360, BRPE67_DCDS09370, BRPE67_ACDS11880, BRPE67_CCDS04730, BRPE67_CCDS04770, BRPE67_CCDS04780.
(9) D-Fructose 6-phosphate <=> alpha-D-Glucose 6-phosphate. alpha-D-Glucose 6-phosphate <=> D-Fructose 6-phosphate (R13199, EC 5.3.1.9). Catalysed by glucose-6-phosphate isomerase: pgi (BRPE67_ACDS12640).
(10) alpha-D-Glucose 6-phosphate <=> beta-D-Glucose 6-phosphate (R02739, EC 5.3.1.9). Catalysed by glucose-6-phosphate isomerase: pgi.

[Entner-Doudoroff pathway, glucose-6P => glyceraldehyde-3P + pyruvate (module M00008, complete in this genome)]
(1) beta-D-Glucose 6-phosphate => D-Glucono-1,5-lactone 6-phosphate. Reaction R02736 (BRPE67_ACDS07170, BRPE67_BCDS09650, BRPE67_BCDS00430), as in step 1 of module M00004.
(2) D-Glucono-1,5-lactone 6-phosphate => 6-Phospho-D-gluconate. Reaction R02035 (BRPE67_ACDS07180, BRPE67_ACDS08110, BRPE67_CCDS13460), as in step 2 of module M00004.
(3) 6-Phospho-D-gluconate => 2-Dehydro-3-deoxy-6-phospho-D-gluconate. 6-Phospho-D-gluconate <=> 2-Dehydro-3-deoxy-6-phospho-D-gluconate + H2O (R02036, EC 4.2.1.12). Catalysed by phosphogluconate dehydratase: BRPE67_ACDS22700.
(4) 2-Dehydro-3-deoxy-6-phospho-D-gluconate <=> D-Glyceraldehyde 3-phosphate + Pyruvate (R05605, EC 4.1.2.14). Catalysed by 2-dehydro-3-deoxyphosphogluconate aldolase / (4S)-4-hydroxy-2-oxoglutarate aldolase: BRPE67_ACDS22690.

[Further reactions]
* D-Fructose 1,6-bisphosphate <=> D-Glyceraldehyde 3-phosphate. D-Fructose 1,6-bisphosphate <=> Glycerone phosphate + D-Glyceraldehyde 3-phosphate (R01068, EC 4.1.2.13). Catalysed by fructose-bisphosphate aldolase, class I: BRPE67_DCDS11950; fructose-bisphosphate aldolase, class II: BRPE67_BCDS01330, BRPE67_ACDS04630.
* D-Ribose 5-phosphate <=> 5-Phospho-alpha-D-ribose 1-diphosphate. ATP + D-Ribose 5-phosphate <=> AMP + 5-Phospho-alpha-D-ribose 1-diphosphate (R01049, EC 2.7.6.1). Catalysed by ribose-phosphate pyrophosphokinase: prs (BRPE67_ACDS02360).
* 2-Dehydro-3-deoxy-D-gluconate => 2-Dehydro-3-deoxy-6-phospho-D-gluconate. ATP + 2-Dehydro-3-deoxy-D-gluconate <=> ADP + 2-Dehydro-3-deoxy-6-phospho-D-gluconate (R01541, EC 2.7.1.45). Catalysed by 2-dehydro-3-deoxygluconokinase: pfkB (BRPE67_ACDS15330), BRPE67_ACDS15670.
* D-Xylulose 5-phosphate => D-Glyceraldehyde 3-phosphate. D-Xylulose 5-phosphate + Orthophosphate <=> Acetyl phosphate + D-Glyceraldehyde 3-phosphate + H2O (R01621, EC 4.1.2.9). Catalysed by xylulose-5-phosphate/fructose-6-phosphate phosphoketolase: BRPE67_BCDS09200, BRPE67_BCDS04790.
* D-Fructose 1,6-bisphosphate => D-Fructose 6-phosphate. D-Fructose 1,6-bisphosphate + H2O <=> D-Fructose 6-phosphate + Orthophosphate (R00762, EC 3.1.3.11). Catalysed by fructose-1,6-bisphosphatase I / sedoheptulose-1,7-bisphosphatase: fbp (BRPE67_BCDS01300); fructose-1,6-bisphosphatase I: fbp (BRPE67_ACDS06680).
* alpha-D-Glucose 6-phosphate <=> beta-D-Fructose 6-phosphate (R02740, EC 5.3.1.9). Catalysed by glucose-6-phosphate isomerase: pgi.
* D-Gluconic acid => 6-Phospho-D-gluconate. ATP + D-Gluconic acid <=> ADP + 6-Phospho-D-gluconate (R01737, EC 2.7.1.12). Catalysed by gluconokinase: BRPE67_ACDS22660.
* D-Gluconic acid <=> 2-Keto-D-gluconic acid. D-Gluconic acid + NADP+ <=> 2-Keto-D-gluconic acid + NADPH + H+ (R01739, EC 1.1.1.215). Catalysed by glyoxylate/hydroxypyruvate/2-ketogluconate reductase: BRPE67_ACDS15300, BRPE67_ACDS19870.
* D-Glycerate => 2-Phospho-D-glycerate. D-Glycerate + ATP <=> 2-Phospho-D-glycerate + ADP (R08572, EC 2.7.1.165). Catalysed by glycerate 2-kinase: BRPE67_CCDS05910, BRPE67_BCDS10770.
* D-Glucono-1,5-lactone => D-Gluconic acid. D-Glucono-1,5-lactone + H2O <=> D-Gluconic acid (R01519, EC 3.1.1.17). Catalysed by gluconolactonase: BRPE67_CCDS08400, BRPE67_CCDS14180, BRPE67_BCDS05070, BRPE67_DCDS04850, BRPE67_CCDS05510, BRPE67_CCDS05700.
* D-Ribose <=> D-Ribose 5-phosphate. ATP + D-Ribose <=> ADP + D-Ribose 5-phosphate (R01051, EC 2.7.1.15). Catalysed by ribokinase: BRPE67_CCDS14390, BRPE67_ACDS13020.
* alpha-D-Ribose 1-phosphate <=> D-Ribose 5-phosphate (R01057, EC 5.4.2.2). Catalysed by phosphomannomutase / phosphoglucomutase: BRPE67_ACDS20980.
* beta-D-Glucose <=> D-Glucono-1,5-lactone. beta-D-Glucose + NAD+ <=> D-Glucono-1,5-lactone + NADH + H+ (R01520, EC 1.1.1.47). Catalysed by glucose 1-dehydrogenase: BRPE67_BCDS09510.
* beta-D-Glucose <=> D-Glucono-1,5-lactone. beta-D-Glucose + NADP+ <=> D-Glucono-1,5-lactone + NADPH + H+ (R01521, EC 1.1.1.47). Catalysed by glucose 1-dehydrogenase: BRPE67_BCDS09510.
* 2-Deoxy-D-ribose 5-phosphate <=> D-Glyceraldehyde 3-phosphate. 2-Deoxy-D-ribose 5-phosphate <=> D-Glyceraldehyde 3-phosphate + Acetaldehyde (R01066, EC 4.1.2.4). Catalysed by deoxyribose-phosphate aldolase: BRPE67_CCDS14420.
* Deoxyribose <=> 2-Deoxy-D-ribose 5-phosphate. 2-Deoxy-D-ribose 5-phosphate + ADP <=> Deoxyribose + ATP (R02750, EC 2.7.1.15). Catalysed by ribokinase: BRPE67_CCDS14390, BRPE67_ACDS13020.
* D-Glucose => D-Glucono-1,5-lactone. D-Glucose + Ubiquinone <=> D-Glucono-1,5-lactone + Ubiquinol (R06620, EC 1.1.5.2). Catalysed by quinoprotein glucose dehydrogenase: BRPE67_DCDS01980.
* D-Ribose 1,5-bisphosphate => 5-Phospho-alpha-D-ribose 1-diphosphate. D-Ribose 1,5-bisphosphate + ATP <=> 5-Phospho-alpha-D-ribose 1-diphosphate + ADP (R06836, EC 2.7.4.23). Catalysed by ribose 1,5-bisphosphokinase: phnN (BRPE67_BCDS01820).

[Modules complete in this genome]
* Pentose phosphate pathway (Pentose phosphate cycle) (M00004)
* PRPP biosynthesis, ribose-5P => PRPP (M00005)
* Pentose phosphate pathway, oxidative phase, glucose-6P => ribulose-5P (M00006)
* Pentose phosphate pathway, non-oxidative phase, fructose-6P => ribose-5P (M00007)
* Entner-Doudoroff pathway, glucose-6P => glyceraldehyde-3P + pyruvate (M00008)
